Organism: Shewanella insulae. Proteins placed by automatic annotation (unreviewed entries).

Member: cytochrome-c oxidase (EC 7.1.1.9). Genes: ccoN (GNT65_01525, A0A6L7HSW8), ctaD (GNT65_10015, A0A6L7HXG1)
  4 Fe(II)-[cytochrome c] + O2 + 8 H(+)(in) = 4 Fe(III)-[cytochrome c] + 2 H2O + 4 H(+)(out) [RHEA:11436]
Other members. Genes: ccoP (GNT65_01540, A0A6L7HTV6)

Pathway: oxidative phosphorylation (energy metabolism) in Shewanella insulae.
